# Cell cycle organisation > mitosis and meiosis > sister chromatid separation > cohesin regulator complex > component SCC3

Organism: Eucalyptus grandis
Source: MapMan bin assignment (PLAZA 5.0)

Genes assigned to this bin (1):
- LOC104426714 (sister-chromatid cohesion protein 3)

Identifier: 13.3.4.1.5
Parent bin: Cell cycle organisation > mitosis and meiosis > sister chromatid separation > cohesin regulator complex
